Carbohydrate-active enzymes of one genome, by CAZy family (locus or protein name [GenBank protein]).
Glycoside Hydrolases (GH) in 3 proteins; GlycosylTransferases (GT) in 25 proteins; Carbohydrate Esterases (CE) in 1 proteins; Carbohydrate-Binding Modules (CBM) in 1 proteins

GH23
  BXP12_04055 [AVG79749.1]
GH23+CBM50
  BXP12_07885 [AVG80404.1]
GH33
  BXP12_03725 [AVG79687.1]
GT4
  BXP12_02265 [AVG79448.1]
GT8
  BXP12_06505 (fragment) [AVG80184.1]
  BXP12_06500 (fragment) [AVG80183.1]
  BXP12_06740 [AVG80228.1]
  BXP12_07525 [AVG80345.1]
  BXP12_01895 [AVG79384.1]
GT9
  BXP12_01425 (WaaF) [AVG79300.1]
  BXP12_00915 [AVG79210.1]
  BXP12_05270 [AVG79960.1]
  BXP12_06140 (WaaC) [AVG80122.1]
GT10
  BXP12_02050 [AVG79411.1]
  BXP12_04085 [AVG79755.1]
GT11
  BXP12_07065 (fragment) [AVG80276.1]
  BXP12_07070 (fragment) [AVG80277.1]
GT19
  BXP12_05155 [AVG79941.1]
GT25
  BXP12_03920 [AVG79722.1]
  BXP12_03925 [AVG79723.1]
  BXP12_04845 [AVG79885.1]
  BXP12_04955 [AVG79904.1]
GT28
  BXP12_01610 (MurG) [AVG79335.1]
GT30
  BXP12_02825 [AVG79533.1]
GT51
  BXP12_03815 [AVG79703.1]
GT119
  BXP12_04535 [AVG80486.1]
  BXP12_07945 [AVG80416.1]
GT121
  BXP12_05515 [AVG80004.1]
CE11
  BXP12_05585 [AVG80016.1]

Together, these records describe Helicobacter pylori B128_2.